One subsystem of EMBL GEMs Loktanella rosea DSM 29591, a genome-scale metabolic model of Loktanella rosea DSM 29591: 4 reactions and 3 genes.
The model file names no subsystems; reactions are grouped by the subsystem or pathway that their identifiers have in BiGG, VMH, KEGG or MetaCyc, so a group may be only a fragment of its pathway.

1. 2 Methylprop 2 enoyl CoA  2 Methylbut 2 enoyl CoA, EC 4.2.1.17
   H2O + Trans-2-Methylbut-2-enoyl-CoA <=> (S)-3-Hydroxy-2-methylbutyryl-CoA  (cytosol)
   Genes: WP_076658396.1 or WP_076660113.1

2. 3 hydroxyacyl CoA dehydrogenase  2 Methylacetoacetyl CoA, EC 1.1.1.35
   NAD+ + (S)-3-Hydroxy-2-methylbutyryl-CoA <=> H+ + NADH + 2-Methyl-3-acetoacetyl-CoA  (cytosol)

3. 2-Methylacetyl-CoA thiolase, EC 2.3.1.9
   CoA + 2-Methyl-3-acetoacetyl-CoA => Acetyl-CoA + Propanoyl-CoA  (cytosol)
   Genes: WP_076659650.1

4. 2-oxoisovalerate dehydrogenase (acylating; 3-methyl-2-oxopentanoate), EC 1.2.1.25
   (S)-3-Methyl-2-oxopentanoate + CoA + NAD+ => CO2 + NADH + 2-Methylbutanoyl-CoA  (cytosol)

Subsystem: Valine, leucine and isoleucine degradation